A KEGG organism pathway
Organism: Bicyclus anynana (squinting bush brown) (Eukaryotes > Animals > Insects > Lepidoptera)
Derived from the reference map by orthology, which does not show that the pathway is active here.

Reactions
  Succinate + Quinone => Fumarate + Hydroquinone. Quinone + Succinate <=> Hydroquinone + Fumarate (R02164, EC 1.3.5.1). Catalysed by succinate dehydrogenase (ubiquinone) flavoprotein subunit: SdhA (112049050); succinate dehydrogenase (ubiquinone) iron-sulfur subunit: SdhB (112050282), 112057102; succinate dehydrogenase (ubiquinone) cytochrome b560 subunit: 112050411; succinate dehydrogenase (ubiquinone) membrane anchor subunit: SdhD (112054582), 128198112, 128198115.
  Ubiquinone + NADH + H+ => Ubiquinol + NAD+. Ubiquinone + NADH + H+ + 4 H+ <=> Ubiquinol + NAD+ + 4 H+ (R11945, EC 7.1.1.2). Catalysed by NADH-ubiquinone oxidoreductase chain 1: 128199783; NADH-ubiquinone oxidoreductase chain 2: 128199787, 128199790; NADH-ubiquinone oxidoreductase chain 4: 128199785, 128199786; NADH dehydrogenase (ubiquinone) Fe-S protein 1: 112047549, ND-75 (112052284); NADH dehydrogenase (ubiquinone) Fe-S protein 2: 112049124, ND-49 (112058616); NADH dehydrogenase (ubiquinone) Fe-S protein 3: ND-30 (112046107), 112053590; NADH dehydrogenase (ubiquinone) Fe-S protein 8: Ndufs8 (112051944); NADH dehydrogenase (ubiquinone) flavoprotein 1: ND-51 (112053880); NADH dehydrogenase (ubiquinone) flavoprotein 2: 112053589, ND-24 (112056078).
  Ubiquinone + Succinate <=> Ubiquinol + Fumarate (R13223, EC 1.3.5.1). Catalysed by succinate dehydrogenase (ubiquinone) flavoprotein subunit: SdhA; succinate dehydrogenase (ubiquinone) iron-sulfur subunit: SdhB, 112057102.

Other genes on the map
  ND-18 (112046741): NADH dehydrogenase [ubiquinone] iron-sulfur protein 4, mitochondrial [K03937]
  112046734: NADH dehydrogenase [ubiquinone] iron-sulfur protein 5 [K03938]
  112046743: NADH dehydrogenase [ubiquinone] iron-sulfur protein 5-like [K03938]
  ND-13A (112058563): probable NADH dehydrogenase [ubiquinone] iron-sulfur protein 6, mitochondrial [K03939]
  112044434: NADH-quinone oxidoreductase subunit
  112056917: NADH-quinone oxidoreductase subunit
  ND-B8 (112043230): NADH dehydrogenase [ubiquinone] 1 alpha subcomplex subunit 2 isoform X1 [K03946]
  ND-MLRQ (112050374): cytochrome c oxidase subunit NDUFA4 [K03948]
  ND-13B (112044236): NADH dehydrogenase [ubiquinone] 1 alpha subcomplex subunit 5 [K03949]
  112052181: NADH dehydrogenase [ubiquinone] 1 alpha subcomplex subunit 6 [K03950]
  112052193: NADH dehydrogenase [ubiquinone] 1 alpha subcomplex subunit 6-like [K03950]
  112053445: NADH dehydrogenase [ubiquinone] 1 alpha subcomplex subunit 7 [K03951]
  ND-19 (112050029): NADH dehydrogenase [ubiquinone] 1 alpha subcomplex subunit 8 [K03952]
  128199263: NADH dehydrogenase [ubiquinone] 1 alpha subcomplex subunit 8-like [K03952]
  ND-39 (112046040): NADH dehydrogenase [ubiquinone] 1 alpha subcomplex subunit 9, mitochondrial [K03953]
  ND-42 (112054604): NADH dehydrogenase [ubiquinone] 1 alpha subcomplex subunit 10, mitochondrial [K03954]
  ND-ACP (112057907): acyl carrier protein, mitochondrial isoform X1 [K03955]
  112044272: NADH dehydrogenase [ubiquinone] 1 alpha subcomplex subunit 11-like [K03956]
  ND-B14.7 (112044829): NADH dehydrogenase [ubiquinone] 1 alpha subcomplex subunit 11 [K03956]
  ND-B17.2 (112054345): probable NADH dehydrogenase [ubiquinone] 1 alpha subcomplex subunit 12 [K11352]
  ND-B16.6 (112049490): NADH dehydrogenase [ubiquinone] 1 alpha subcomplex subunit 13 [K11353]
  ND-MNLL (112043812): uncharacterized protein LOC112043812 [K03957]
  128199430: uncharacterized protein LOC128199430 [K03957]
  112050823: NADH dehydrogenase [ubiquinone] 1 beta subcomplex subunit 2, mitochondrial [K03958]
  ND-B12 (112049841): NADH dehydrogenase [ubiquinone] 1 beta subcomplex subunit 3 [K03959]
  ND-B15 (112044485): uncharacterized protein LOC112044485 [K03960]
  ND-SGDH (112051892): NADH dehydrogenase [ubiquinone] 1 beta subcomplex subunit 5, mitochondrial [K03961]
  128199752: NADH dehydrogenase [ubiquinone] 1 beta subcomplex subunit 5, mitochondrial-like [K03961]
  ND-B17 (112044239): uncharacterized protein LOC112044239 [K03962]
  ND-B18 (112052899): NADH dehydrogenase [ubiquinone] 1 beta subcomplex subunit 7 [K03963]
  ND-ASHI (112057192): NADH dehydrogenase [ubiquinone] 1 beta subcomplex subunit 8, mitochondrial [K03964]
  112049377: NADH dehydrogenase [ubiquinone] 1 beta subcomplex subunit 9-like [K03965]
  ND-B22 (112056703): NADH dehydrogenase [ubiquinone] 1 beta subcomplex subunit 9 [K03965]
  ND-PDSW (112046491): NADH dehydrogenase [ubiquinone] 1 beta subcomplex subunit 10 [K03966]
  NP15.6 (112052593): NADH dehydrogenase [ubiquinone] 1 beta subcomplex subunit 11, mitochondrial [K11351]
  ND-B14.5B (112044748): NADH dehydrogenase [ubiquinone] 1 subunit C2 [K03968]
  112042787: ubiquinol-cytochrome c reductase iron-sulfur subunit-like [K00411; EC 7.1.1.8]
  112053478: cytochrome b-c1 complex subunit Rieske, mitochondrial-like [K00411; EC 7.1.1.8]
  128199788: LOW QUALITY PROTEIN: cytochrome b-like [K00412]
  128199789: LOW QUALITY PROTEIN: cytochrome b-like [K00412]
  Cyt-c1 (112055058): cytochrome c1, heme protein, mitochondrial [K00413]
  UQCR-C2 (112044956): cytochrome b-c1 complex subunit 2, mitochondrial [K00415]
  112046129: cytochrome b-c1 complex subunit 2, mitochondrial [K00415]
  UQCR-11 (112049983): cytochrome b-c1 complex subunit 6, mitochondrial [K00416]
  Uccr (112053825): cytochrome b-c1 complex subunit 7 [K00417]
  UQCR-Q (112053938): cytochrome b-c1 complex subunit 8 [K00418]
  ox (112051562): cytochrome b-c1 complex subunit 9 [K00419]
  Uqcr11 (112047699): uncharacterized protein LOC112047699 [K00420]
  Cox10 (112048442): protoheme IX farnesyltransferase, mitochondrial [K02257; EC 2.5.1.141]
  128199782: LOW QUALITY PROTEIN: cytochrome c oxidase subunit 3-like [K02262]
  128199784: LOW QUALITY PROTEIN: cytochrome c oxidase subunit 3-like [K02262]
  128199778: LOW QUALITY PROTEIN: cytochrome c oxidase subunit 1-like [K02256; EC 7.1.1.9]
  128199781: LOW QUALITY PROTEIN: cytochrome c oxidase subunit 1-like [K02256; EC 7.1.1.9]
  128199777: LOW QUALITY PROTEIN: cytochrome c oxidase subunit 2-like [K02261]
  128199780: LOW QUALITY PROTEIN: cytochrome c oxidase subunit 2-like [K02261]
  112043195: cytochrome c oxidase subunit 4 isoform 1, mitochondrial-like [K02263]
  112043215: cytochrome c oxidase subunit 4 isoform 1, mitochondrial [K02263]
  COX5A (112048368): cytochrome c oxidase subunit 5A, mitochondrial [K02264]
  112050242: cytochrome c oxidase subunit 5B, mitochondrial isoform X1 [K02265]
  112056517: cytochrome c oxidase subunit 6A1, mitochondrial [K02266]
  112043424: cytochrome c oxidase subunit 6B1 isoform X2 [K02267]
  cype (112050263): cytochrome c oxidase subunit 6C [K02268]
  112043891: uncharacterized protein LOC112043891 [K02270]
  112051604: cytochrome c oxidase subunit 7C, mitochondrial [K02272]
  Cox11 (112043418): cytochrome c oxidase assembly protein COX11, mitochondrial [K02258]
  112044167: cytochrome c oxidase assembly protein COX15 homolog [K02259; EC 1.17.99.9]
  112053439: cytochrome c [K08738]
  blw (112057260): ATP synthase subunit alpha, mitochondrial [K02132]
  112048948: ATP synthase subunit beta, mitochondrial-like [K02133; EC 7.1.2.2]
  112048949: ATP synthase subunit beta, mitochondrial [K02133; EC 7.1.2.2]
  128198548: ATP synthase subunit beta, mitochondrial [K02133; EC 7.1.2.2]
  ATPsyngamma (112047336): ATP synthase subunit gamma, mitochondrial [K02136]
  112050445: ATP synthase subunit gamma, mitochondrial-like [K02136]
  ATPsyndelta (112046314): ATP synthase subunit delta, mitochondrial [K02134]
  sun (112055523): protein stunted isoform X1 [K02135]
  ATPsynO (112043087): ATP synthase subunit O, mitochondrial [K02137]
  ATPsynB (112057701): ATP synthase subunit b, mitochondrial [K02127]
  ATPsynC (112049633): ATP synthase lipid-binding protein, mitochondrial [K02128]
  ATPsynD (112051356): ATP synthase subunit d, mitochondrial [K02138]
  ATPsynE (112055959): ATP synthase subunit e, mitochondrial [K02129]
  ATPsynF (112049532): putative ATP synthase subunit f, mitochondrial [K02130]
  ATPsynG (112054228): ATP synthase subunit g, mitochondrial [K02140]
  ATPsynCF6 (112054955): ATP synthase-coupling factor 6, mitochondrial [K02131]
  112047593: V-type proton ATPase catalytic subunit [K02145; EC 7.1.2.2]
  Vha55 (112052614): V-type proton ATPase subunit [K02147]
  Vha44 (112047343): V-type proton ATPase subunit [K02148]

This pathway is Oxidative phosphorylation - Bicyclus anynana (squinting bush brown).
KEGG pathway bany00190
Class: Metabolism > Energy metabolism

Modules complete in this genome
  NADH dehydrogenase (ubiquinone) Fe-S protein/flavoprotein complex, mitochondria (M00143)
  Succinate dehydrogenase (ubiquinone) (M00148)
  Cytochrome bc1 complex respiratory unit (M00151)
  V-type ATPase, eukaryotes (M00160)
